Organism: Mus musculus
Source: Rat Genome Database disease ontology annotations
Evidence codes: ISO sequence orthology

Genes annotated directly (1):
- Tg (thyroglobulin): ISO from CTD; ISO from OMIM; ISO from ClinVar PMID:10403171

Disease: thyroid dyshormonogenesis 3
A familial thyroid dyshormonogenesis that has material basis in homozygous or compound heterozygous mutation in TG on chromosome 8q24.22.
Identifier: DOID:0112187
Synonyms: congenital hypothyroidism due to dyshormonogenesis 3; genetic defect in thyroid hormonogenesis 3; IODOTYROSYL COUPLING DEFECT; TDH3
Parent terms: is a autosomal recessive disease; is a familial thyroid dyshormonogenesis
